Nucleotide Salvage Pathway in Paraglaciecola arctica BSs20135
Subsystem of EMBL GEMs Paraglaciecola arctica BSs20135, a genome-scale metabolic model of Paraglaciecola arctica BSs20135. It holds 93 reactions and 73 genes.
The model file names no subsystems; reactions are grouped by the subsystem or pathway that their identifiers have in BiGG, VMH, KEGG or MetaCyc, so a group may be only a fragment of its pathway.

1. Adenosine deaminase, EC 3.5.4.4
   Adenosine + H+ + H2O => Inosine + Ammonium  (cytosol)
   Genes: WP_007616527.1 or WP_007621787.1

2. Inosine hydrolase, EC 3.2.2.8
   H2O + Inosine => Hypoxanthine + D-Ribose  (cytosol)
   Genes: WP_007624434.1

3. Hypoxanthine dehydrogenase, EC 1.17.1.4
   H2O + Hypoxanthine + NAD+ => H+ + NADH + Xanthine  (cytosol)
   Genes: WP_007616145.1 or WP_007623840.1 or (WP_007616494.1 and WP_007616495.1)

4. Purine-nucleoside phosphorylase (Xanthosine), EC 2.4.2.1
   Phosphate + Xanthosine <=> Alpha-D-Ribose 1-phosphate + Xanthine  (cytosol)

5. Purine-nucleoside phosphorylase (Guanosine), EC 2.4.2.15
   Guanosine + Phosphate <=> Guanine + Alpha-D-Ribose 1-phosphate  (cytosol)

6. Guanine deaminase, EC 3.5.4.3
   Guanine + H+ + H2O => Ammonium + Xanthine  (cytosol)
   Genes: WP_007616488.1

7. Xanthine dehydrogenase, EC 1.17.1.4
   H2O + NAD+ + Xanthine => H+ + NADH + Urate  (cytosol)
   Genes: WP_007616145.1 or WP_007623840.1 or (WP_007616494.1 and WP_007616495.1)

8. Xanthine phosphoribosyltransferase, EC 2.4.2.8
   5-Phospho-alpha-D-ribose 1-diphosphate + Xanthine => Diphosphate + Xanthosine 5'-phosphate  (cytosol)
   Genes: WP_007615784.1

9. Guanine phosphoribosyltransferase, EC 2.4.2.8
   Guanine + 5-Phospho-alpha-D-ribose 1-diphosphate => GMP + Diphosphate  (cytosol)
   Genes: WP_007615784.1

10. Guanylate kinase (GMP:ATP), EC 2.7.4.8
   ATP + GMP <=> ADP + GDP  (cytosol)
   Genes: WP_007625028.1

11. Hypoxanthine phosphoribosyltransferase (Hypoxanthine), EC 2.4.2.8
   Hypoxanthine + 5-Phospho-alpha-D-ribose 1-diphosphate => IMP + Diphosphate  (cytosol)
   Genes: WP_007615784.1

12. Purine-nucleoside phosphorylase (Deoxyinosine), EC 2.4.2.4
   Deoxyinosine + Phosphate <=> 2-Deoxy-D-ribose 1-phosphate + Hypoxanthine  (cytosol)

13. Deoxyuridine phosphorylase, EC 2.4.2.4
   Deoxyuridine + Phosphate <=> 2-Deoxy-D-ribose 1-phosphate + Uracil  (cytosol)

14. Uracil phosphoribosyltransferase, EC 2.4.2.9
   5-Phospho-alpha-D-ribose 1-diphosphate + Uracil => Diphosphate + UMP  (cytosol)
   Genes: WP_007625298.1

15. 5'-nucleotidase (UMP), EC 3.1.3.5
   H2O + UMP => Phosphate + Uridine  (cytosol)
   Genes: WP_007615366.1 or WP_007621524.1 or WP_007623959.1

16. Uridine kinase  ATPUridine, EC 2.7.1.48
   ATP + Uridine => ADP + H+ + UMP  (cytosol)
   Genes: WP_007622625.1

17. UMP kinase, EC 2.7.4.4
   ATP + UMP <=> ADP + UDP  (cytosol)
   Genes: WP_007618008.1 or WP_007621235.1

18. Uridine kinase (GTP:Uridine), EC 2.7.1.48
   GTP + Uridine => GDP + H+ + UMP  (cytosol)
   Genes: WP_007622625.1

19. Adenine deaminase, EC 3.5.4.2
   Adenine + H+ + H2O => Hypoxanthine + Ammonium  (cytosol)
   Genes: WP_007617893.1

20. Adenylate kinase, EC 2.7.4.3
   AMP + ATP <=> 2 ADP  (cytosol)
   Genes: WP_007620958.1

21. Adentylate kinase (GTP), EC 2.7.4.4
   AMP + GTP <=> ADP + GDP  (cytosol)
   Genes: WP_007620958.1

22. Adenylate cyclase, EC 4.6.1.1
   ATP => CAMP + Diphosphate  (cytosol)
   Genes: WP_007617199.1 or WP_007622565.1

23. 3',5'-cyclic-nucleotide phosphodiesterase, EC 3.1.4.53
   CAMP + H2O => AMP + H+  (cytosol)
   Genes: WP_007622036.1 or WP_007623574.1 or WP_007625004.1

24. Adenosine kinase, EC 2.7.1.74
   Adenosine + ATP => ADP + AMP + H+  (cytosol)
   Genes: WP_007620958.1

25. Adenine phosphoribosyltransferase, EC 2.4.2.8
   Adenine + 5-Phospho-alpha-D-ribose 1-diphosphate => AMP + Diphosphate  (cytosol)
   Genes: WP_007621002.1

26. Ap4A synthetase, EC 2.7.7
   2 ATP + H+ => P1,P4-Bis(5'-adenosyl) tetraphosphate + Diphosphate  (cytosol)
   Genes: WP_007625895.1

27. Ap4A hydrolase, EC 3.6.1.41
   P1,P4-Bis(5'-adenosyl) tetraphosphate + H2O => 2 ADP + 2 H+  (cytosol)
   Genes: WP_007624458.1

28. ATP amine hydrolysis (spontaneous), EC 3.5.4.18
   ATP + H+ + H2O => ITP + Ammonium  (cytosol)
   Genes: none (spontaneous)

29. Adentylate kinase (ITP)
   AMP + ITP <=> ADP + IDP  (cytosol)
   Genes: WP_007620958.1

30. Nucleoside-triphosphatase (ITP), EC 3.6.1.5
   H2O + ITP => H+ + IDP + Phosphate  (cytosol)
   Genes: WP_007619624.1 or WP_007622027.1

31. Nucleoside triphosphate pyrophosphorylase (itp), EC 3.6.1.8
   H2O + ITP => H+ + IMP + Diphosphate  (cytosol)
   Genes: WP_007617741.1

32. Cytosine deaminase, EC 3.5.4.1
   Cytosine + H+ + H2O => Ammonium + Uracil  (cytosol)
   Genes: WP_007619668.1 or WP_007623296.1

33. Cytidine deaminase, EC 3.5.4.5
   Cytidine + H+ + H2O => Ammonium + Uridine  (cytosol)
   Genes: WP_007622423.1

34. ATP:cytidine 5'-phosphotransferase, EC 2.7.1.48
   ATP + Cytidine => ADP + CMP + H+  (cytosol)
   Genes: WP_007622625.1

35. Cytidine kinase (GTP), EC 2.7.1.48
   Cytidine + GTP => CMP + GDP + H+  (cytosol)
   Genes: WP_007622625.1

36. Cytidylate kinase (CMP), EC 2.7.4.25
   ATP + CMP <=> ADP + CDP  (cytosol)
   Genes: WP_007618008.1

37. Nucleoside-diphosphate kinase (ATP:CDP), EC 2.7.4.6
   ATP + CDP <=> ADP + CTP  (cytosol)
   Genes: WP_007620958.1 or WP_007623325.1

38. Nucleoside-triphosphatase (CTP), EC 3.6.1.5
   CTP + H2O => CDP + H+ + Phosphate  (cytosol)
   Genes: WP_007622027.1 or WP_007624704.1

39. Ribonucleoside-diphosphate reductase (CDP), EC 1.17.4.1
   CDP + Reduced thioredoxin => DCDP + H2O + Oxidized thioredoxin  (cytosol)
   Genes: WP_007625278.1 or (WP_007618021.1 and WP_039988920.1) or (WP_007618021.1 and WP_007621945.1 and WP_039988920.1) or (WP_007618021.1 and WP_007625278.1 and WP_039988920.1)

40. Cytidylate kinase (dCMP), EC 2.7.4.25
   ATP + DCMP <=> ADP + DCDP  (cytosol)
   Genes: WP_007618008.1

41. Nucleoside-diphosphate kinase (ATP:dCDP), EC 2.7.4.6
   ATP + DCDP <=> ADP + DCTP  (cytosol)
   Genes: WP_007620958.1 or WP_007623325.1

42. DCTP deaminase, EC 3.5.4.13
   DCTP + H+ + H2O => DUTP + Ammonium  (cytosol)
   Genes: WP_007618072.1

43. DUTP diphosphatase, EC 3.6.1.23
   DUTP + H2O => DUMP + H+ + Diphosphate  (cytosol)
   Genes: WP_007624204.1

44. 5'-nucleotidase (dUMP), EC 3.1.3.89
   DUMP + H2O => Deoxyuridine + Phosphate  (cytosol)
   Genes: WP_007615366.1 or WP_007620327.1 or WP_007621524.1 or WP_007623959.1

45. Deoxyuridine kinase (ATP:Deoxyuridine), EC 2.7.1.21
   ATP + Deoxyuridine => ADP + DUMP + H+  (cytosol)
   Genes: WP_007622035.1

46. Thymidylate synthase, EC 2.1.1.45
   DUMP + 5,10-Methylenetetrahydrofolate => 7,8-Dihydrofolate + DTMP  (cytosol)
   Genes: WP_007622939.1 or WP_007623241.1

47. DTMP kinase, EC 2.7.4.9
   ATP + DTMP <=> ADP + DTDP  (cytosol)
   Genes: WP_007620493.1

48. Nucleoside-diphosphate kinase (ATP:dTDP), EC 2.7.4.6
   ATP + DTDP <=> ADP + DTTP  (cytosol)
   Genes: WP_007620958.1 or WP_007623325.1

49. Nucleoside triphosphate pyrophosphorylase (dttp), EC 3.6.1.19
   DTTP + H2O => DTMP + H+ + Diphosphate  (cytosol)
   Genes: WP_007624204.1 or WP_007624258.1

50. 5'-nucleotidase (dTMP), EC 3.1.3.89
   DTMP + H2O => Phosphate + Thymidine  (cytosol)
   Genes: WP_007615366.1 or WP_007620327.1 or WP_007621524.1 or WP_007623959.1

51. Thymidine kinase (ATP:thymidine), EC 2.7.1.21
   ATP + Thymidine => ADP + DTMP + H+  (cytosol)
   Genes: WP_007622035.1

52. Uridylate kinase (dUMP), EC 2.7.4.9
   ATP + DUMP <=> ADP + DUDP  (cytosol)
   Genes: WP_007621235.1

53. Nucleoside-diphosphate kinase (ATP:dUDP), EC 2.7.4.6
   ATP + DUDP <=> ADP + DUTP  (cytosol)
   Genes: WP_007620958.1 or WP_007623325.1

54. Nucleoside triphosphate pyrophosphorylase (dctp), EC 3.6.1.65
   DCTP + H2O => DCMP + H+ + Diphosphate  (cytosol)
   Genes: WP_007624204.1 or WP_007624258.1

55. 5'-nucleotidase (dCMP), EC 3.1.3.89
   DCMP + H2O => Deoxycytidine + Phosphate  (cytosol)
   Genes: WP_007620327.1

56. Deoxycytidine deaminase, EC 3.5.4.5
   Deoxycytidine + H+ + H2O => Deoxyuridine + Ammonium  (cytosol)
   Genes: WP_007622423.1

57. Nucleoside triphosphate pyrophosphorylase (ctp), EC 3.6.1.8
   CTP + H2O => CMP + H+ + Diphosphate  (cytosol)
   Genes: WP_007624258.1

58. Ribonucleoside triphosphate reductase  CTP, EC 1.17.4.2
   CTP + Reduced thioredoxin => DCTP + H2O + Oxidized thioredoxin  (cytosol)
   Genes: WP_007619696.1

59. Diguanylate cyclase
   2 GTP => 2 Diphosphate + Cyclic diguanosine monophosphate  (cytosol)
   Genes: WP_007616442.1 or WP_007617411.1 or WP_007619141.1 or WP_007619768.1 or WP_007620839.1 or WP_007622467.1 or WP_007622942.1 or WP_007623009.1 or WP_007623816.1 or WP_007623907.1 or WP_007624777.1 or WP_007625287.1 or WP_007625459.1 or WP_007625574.1 or WP_007625600.1 or WP_039990212.1 or WP_052151535.1 or WP_052151547.1 or WP_081587474.1 or WP_085948805.1

60. GTP amine hydrolysis (spontaneous)
   GTP + H+ + H2O => Ammonium + XTP  (cytosol)
   Genes: none (spontaneous)

61. Nucleoside triphosphate pyrophosphorylase (xtp), EC 3.6.1.66
   H2O + XTP => H+ + Diphosphate + Xanthosine 5'-phosphate  (cytosol)
   Genes: WP_007617741.1

62. Guanylate cyclase, EC 4.6.1.2
   GTP => 3',5'-Cyclic GMP + Diphosphate  (cytosol)
   Genes: WP_007617199.1 or WP_007622565.1

63. 3',5'-cyclic-nucleotide phosphodiesterase, EC 3.1.4.35
   3',5'-Cyclic GMP + H2O => GMP + H+  (cytosol)
   Genes: WP_007623574.1

64. Linear diguanylate phosphodiesterase
   H2O + 5-Phosphoguanylyl(3->5)guanosine => 2 GMP + H+  (cytosol)

65. Nucleoside-diphosphate kinase (ATP:GDP), EC 2.7.4.6
   ATP + GDP <=> ADP + GTP  (cytosol)
   Genes: WP_007620958.1 or WP_007623325.1

66. Nucleoside-diphosphate kinase (ATP:UDP), EC 2.7.4.6
   ATP + UDP <=> ADP + UTP  (cytosol)
   Genes: WP_007620958.1 or WP_007623325.1

67. Nucleoside triphosphate pyrophosphorylase (utp), EC 3.6.1.8
   H2O + UTP => H+ + Diphosphate + UMP  (cytosol)
   Genes: WP_007624258.1

68. Ribonucleoside triphosphate reductase  UTP, EC 1.17.4.2
   Reduced thioredoxin + UTP => DUTP + H2O + Oxidized thioredoxin  (cytosol)
   Genes: WP_007619696.1

69. Nicotinate-nucleotide adenylyltransferase, EC 2.7.7.18
   ATP + H+ + Nicotinate D-ribonucleotide <=> Deamino-NAD+ + Diphosphate  (cytosol)
   Genes: WP_007617546.1

70. Nucleoside-triphosphatase (GTP), EC 3.6.5.6
   GTP + H2O => GDP + H+ + Phosphate  (cytosol)
   Genes: WP_007622027.1 or WP_007624704.1

71. Nucleoside triphosphate pyrophosphorylase (gtp), EC 3.6.1.8
   GTP + H2O => GMP + H+ + Diphosphate  (cytosol)
   Genes: WP_007624258.1 or WP_007624400.1

72. Nucleoside triphosphate pyrophosphorylase (atp), EC 3.6.1.8
   ATP + H2O => AMP + H+ + Diphosphate  (cytosol)
   Genes: WP_007624258.1

73. Nucleoside triphosphate tripolyhydrolase
   GTP + H2O => Guanosine + Inorganic triphosphate  (cytosol)
   Genes: WP_007620343.1

74. Ribonucleoside-diphosphate reductase (ADP), EC 1.17.4.1
   ADP + Reduced thioredoxin => DADP + H2O + Oxidized thioredoxin  (cytosol)
   Genes: WP_007625278.1 or (WP_007618021.1 and WP_039988920.1) or (WP_007618021.1 and WP_007621945.1 and WP_039988920.1) or (WP_007618021.1 and WP_007625278.1 and WP_039988920.1)

75. Deoxyadenylate kinase, EC 2.7.4.3
   ATP + DAMP <=> ADP + DADP  (cytosol)
   Genes: WP_007617683.1 or WP_007620958.1

76. Nucleoside-diphosphate kinase (ATP:dADP), EC 2.7.4.6
   ATP + DADP <=> ADP + DATP  (cytosol)
   Genes: WP_007620958.1 or WP_007623325.1

77. DATP amine hydrolysis (spontaneous)
   DATP + H+ + H2O => DITP + Ammonium  (cytosol)
   Genes: none (spontaneous)

78. Nucleoside triphosphate pyrophosphorylase (ditp), EC 3.6.1.66
   DITP + H2O => DIMP + H+ + Diphosphate  (cytosol)
   Genes: WP_007617741.1

79. 5'-nucleotidase (dIMP)
   DIMP + H2O => Deoxyinosine + Phosphate  (cytosol)
   Genes: WP_007620327.1

80. Nucleoside triphosphate pyrophosphorylase (datp), EC 3.6.1.19
   DATP + H2O => DAMP + H+ + Diphosphate  (cytosol)
   Genes: WP_007624258.1 or WP_085948791.1

81. 5'-nucleotidase (dAMP), EC 3.1.3.89
   DAMP + H2O => Deoxyadenosine + Phosphate  (cytosol)
   Genes: WP_007620327.1

82. Deoxyadenosine deaminase, EC 3.5.4.4
   Deoxyadenosine + H+ + H2O => Deoxyinosine + Ammonium  (cytosol)
   Genes: WP_007616527.1 or WP_007621787.1

83. Ribonucleoside-diphosphate reductase (GDP), EC 1.17.4.1
   GDP + Reduced thioredoxin => DGDP + H2O + Oxidized thioredoxin  (cytosol)
   Genes: WP_007625278.1 or (WP_007618021.1 and WP_039988920.1) or (WP_007618021.1 and WP_007621945.1 and WP_039988920.1) or (WP_007618021.1 and WP_007625278.1 and WP_039988920.1)

84. Deoxyguanylate kinase (dGMP:ATP), EC 2.7.4.8
   ATP + DGMP <=> ADP + DGDP  (cytosol)
   Genes: WP_007625028.1

85. Nucleoside-diphosphate kinase (ATP:dGDP), EC 2.7.4.6
   ATP + DGDP <=> ADP + DGTP  (cytosol)
   Genes: WP_007620958.1 or WP_007623325.1

86. Nucleoside triphosphate pyrophosphorylase (dgtp), EC 3.6.1.19
   DGTP + H2O => DGMP + H+ + Diphosphate  (cytosol)
   Genes: WP_007624258.1 or WP_007624400.1

87. 5'-nucleotidase (dGMP), EC 3.1.3.89
   DGMP + H2O => Deoxyguanosine + Phosphate  (cytosol)
   Genes: WP_007620327.1

88. Nucleoside triphosphate tripolyhydrolase, EC 3.1.5.1
   DGTP + H2O => Deoxyguanosine + Inorganic triphosphate  (cytosol)
   Genes: WP_007620343.1

89. Ribonucleoside-diphosphate reductase (UDP), EC 1.17.4.1
   Reduced thioredoxin + UDP => DUDP + H2O + Oxidized thioredoxin  (cytosol)
   Genes: WP_007625278.1 or (WP_007618021.1 and WP_039988920.1) or (WP_007618021.1 and WP_007621945.1 and WP_039988920.1) or (WP_007618021.1 and WP_007625278.1 and WP_039988920.1)

90. Ribonucleoside triphosphate reductase  ATP, EC 1.17.4.2
   ATP + Reduced thioredoxin => DATP + H2O + Oxidized thioredoxin  (cytosol)
   Genes: WP_007619696.1

91. Ribonucleoside triphosphate reductase  GTP, EC 1.17.4.2
   GTP + Reduced thioredoxin => DGTP + H2O + Oxidized thioredoxin  (cytosol)
   Genes: WP_007619696.1

92. Ribonucleoside-triphosphate reductase (GTP) (flavodoxin)
   GTP + Flavodoxin (reduced) - obsolete => DGTP + H2O + Flavodoxin (oxidized) - obsolete  (cytosol)

93. Xanthosine hydrolase, EC 3.2.2.1
   H2O + Xanthosine => D-Ribose + Xanthine  (cytosol)
   Genes: WP_007624434.1

Genes: WP_007616527.1, WP_007621787.1, WP_007617893.1, WP_007620958.1, WP_007617199.1, WP_007622565.1, WP_007621002.1, WP_007624458.1, WP_007625895.1, WP_007619668.1, WP_007623296.1, WP_007622423.1, WP_007622625.1, WP_007618008.1, WP_007617683.1, WP_007618072.1, WP_007625028.1, WP_007616442.1, WP_007617411.1, WP_007619141.1, WP_007619768.1, WP_007620839.1, WP_007622467.1, WP_007622942.1, WP_007623009.1, WP_007623816.1, WP_007623907.1, WP_007624777.1, WP_007625287.1, WP_007625459.1, WP_007625574.1, WP_007625600.1, WP_039990212.1, WP_052151535.1, WP_052151547.1, WP_081587474.1, WP_085948805.1, WP_007620493.1, WP_007622035.1, WP_007624204.1, WP_007616488.1, WP_007615784.1, WP_007616145.1, WP_007623840.1, WP_007616494.1, WP_007616495.1, WP_007624434.1, WP_007623325.1, WP_007617546.1, WP_007615366.1, WP_007620327.1, WP_007621524.1, WP_007623959.1, WP_007619624.1, WP_007622027.1, WP_007624704.1, WP_007624258.1, WP_007624400.1, WP_007617741.1, WP_085948791.1, WP_007620343.1, WP_007622036.1, WP_007623574.1, WP_007625004.1, WP_007625278.1, WP_007618021.1, WP_039988920.1, WP_007621945.1, WP_007619696.1, WP_007622939.1, WP_007623241.1, WP_007621235.1, WP_007625298.1